Lipid metabolism > fatty acid biosynthesis > acetyl-CoA carboxylation > monomeric acetyl-CoA carboxylase
Chara braunii, MapMan bin assignment (PLAZA 5.0)

Identifier: 5.1.3.1
Parent bin: Lipid metabolism > fatty acid biosynthesis > acetyl-CoA carboxylation

Genes assigned to this bin (1):
- CBR_g21136
